One subsystem of EMBL GEMs Chitinilyticum litopenaei DSM 21440, a genome-scale metabolic model of Chitinilyticum litopenaei DSM 21440: 81 reactions and 5 genes.
The model file names no subsystems; reactions are grouped by the subsystem or pathway that their identifiers have in BiGG, VMH, KEGG or MetaCyc, so a group may be only a fragment of its pathway.

1. 3 hydroxyphenylacetic acid transport via diffusion extracellular to periplasm
   3 Hydroxyphenylacetic acid [extracellular space] ⇌ 3 Hydroxyphenylacetic acid [periplasm]
   Genes: WP_028454344.1

2. Acetate transport via diffusion (extracellular to periplasm)
   Acetate [extracellular space] ⇌ Acetate [periplasm]
   Genes: WP_028453950.1 or WP_028454276.1

3. Adenine transport via diffusion (extracellular to periplasm)
   Adenine [extracellular space] ⇌ Adenine [periplasm]

4. Agmatine transport via diffusion (extracellular to periplasm)
   Agmatine [extracellular space] ⇌ Agmatine [periplasm]

5. AMP transport via diffusion (extracellular to periplasm)
   AMP [extracellular space] ⇌ AMP [periplasm]

6. L-arabinose transport via diffusion (extracellular to periplasm)
   L-Arabinose [extracellular space] ⇌ L-Arabinose [periplasm]

7. L-asparagine transport via diffusion (extracellular to periplasm)
   L-Asparagine [extracellular space] ⇌ L-Asparagine [periplasm]

8. Arsenite transport via diffusion (extracellular to periplasm)
   Arsenite [extracellular space] ⇌ Arsenite [periplasm]

9. Butyrate transport via diffusion (extracellular to periplasm)
   Butyrate (n-C4:0) [extracellular space] ⇌ Butyrate (n-C4:0) [periplasm]
   Genes: WP_028453950.1 or WP_028454276.1

10. Calcium (Ca+2) transport via diffusion (extracellular to periplasm), EC 3.6.3.8
   Calcium [extracellular space] ⇌ Calcium [periplasm]
   Genes: WP_028453950.1 or WP_028454276.1

11. Cadmium (Cd+2) transport via diffusion (extracellular to periplasm)
   Cadmium [extracellular space] ⇌ Cadmium [periplasm]
   Genes: WP_028453950.1 or WP_028454276.1

12. Choline transport via diffusion (extracellular to periplasm)
   Choline [extracellular space] ⇌ Choline [periplasm]

13. Cellobiose transport transport via diffusion extracellular to periplasm
   Cellobiose [extracellular space] ⇌ Cellobiose [periplasm]
   Genes: WP_028454344.1

14. Cellobiose transport via permease
   Cellobiose [periplasm] → Cellobiose [cytosol]

15. Chloride (Cl-1) transport via diffusion (extracellular to periplasm)
   Chloride [extracellular space] ⇌ Chloride [periplasm]
   Genes: WP_028453950.1 or WP_028454276.1

16. CMP transport via diffusion (extracellular to periplasm)
   CMP [extracellular space] ⇌ CMP [periplasm]

17. CO2 transport via diffusion (extracellular to periplasm)
   CO2 [extracellular space] ⇌ CO2 [periplasm]
   Genes: WP_028453950.1 or WP_028454276.1

18. Cobalt (Co+2) transport via diffusion (extracellular to periplasm)
   Co2+ [extracellular space] ⇌ Co2+ [periplasm]
   Genes: WP_028453950.1 or WP_028454276.1

19. Copper (Cu+2) transport via diffusion (extracellular to periplasm)
   Cu2+ [extracellular space] ⇌ Cu2+ [periplasm]
   Genes: WP_028453950.1 or WP_028454276.1

20. Copper (Cu+1) transport via diffusion (extracellular to periplasm)
   Cu+ [extracellular space] ⇌ Cu+ [periplasm]
   Genes: WP_028453950.1 or WP_028454276.1

21. Cytidine transport via diffusion (extracellular to periplasm)
   Cytidine [extracellular space] ⇌ Cytidine [periplasm]

22. DAMP transport via diffusion (extracellular to periplasm)
   DAMP [extracellular space] ⇌ DAMP [periplasm]

23. D-arabinose transport via diffusion (extracellular to periplasm)
   D Arabinose [extracellular space] ⇌ D Arabinose [periplasm]
   Genes: WP_028454344.1

24. DCMP transport via diffusion (extracellular to periplasm)
   DCMP [extracellular space] ⇌ DCMP [periplasm]

25. DGMP transport via diffusion (extracellular to periplasm)
   DGMP [extracellular space] ⇌ DGMP [periplasm]

26. Deoxyguanosine transport via diffusion (extracellular to periplasm)
   Deoxyguanosine [extracellular space] ⇌ Deoxyguanosine [periplasm]

27. DTMP transport via diffusion (extracellular to periplasm)
   DTMP [extracellular space] ⇌ DTMP [periplasm]

28. Ethanol transport via diffusion (extracellular to periplasm)
   Ethanol [extracellular space] ⇌ Ethanol [periplasm]
   Genes: WP_028453950.1 or WP_028454276.1

29. Iron (II) transport via diffusion (extracellular to periplasm)
   Fe2+ [extracellular space] ⇌ Fe2+ [periplasm]
   Genes: WP_028453950.1 or WP_028454276.1

30. Iron (III) transport via diffusion (extracellular to periplasm)
   Fe3+ [extracellular space] ⇌ Fe3+ [periplasm]
   Genes: WP_028453950.1 or WP_028454276.1

31. Formate transport via diffusion (extracellular to periplasm)
   Formate [extracellular space] ⇌ Formate [periplasm]
   Genes: WP_028453950.1 or WP_028454276.1

32. D-fructose transport via diffusion (extracellular to periplasm)
   D-Fructose [extracellular space] ⇌ D-Fructose [periplasm]

33. Glycero-3-phosphoethanolamine transport via diffusion (extracellular to periplasm)
   Sn-Glycero-3-phosphoethanolamine [extracellular space] ⇌ Sn-Glycero-3-phosphoethanolamine [periplasm]

34. D-galacturonate transport via diffusion (extracellular to periplasm)
   D-Galacturonate [extracellular space] ⇌ D-Galacturonate [periplasm]
   Genes: WP_028453950.1 or WP_028454276.1

35. Glucose transport via diffusion (extracellular to periplasm)
   D-Glucose [extracellular space] ⇌ D-Glucose [periplasm]

36. D-glucuronat transport via diffusion (extracellular to periplasm)
   D-Glucuronate [extracellular space] ⇌ D-Glucuronate [periplasm]
   Genes: WP_028453950.1 or WP_028454276.1

37. L-glutamine transport via diffusion (extracellular to periplasm)
   L-Glutamine [extracellular space] ⇌ L-Glutamine [periplasm]

38. Glycolate transport via diffusion (extracellular to periplasm)
   Glycolate [extracellular space] ⇌ Glycolate [periplasm]

39. Glycerol transport via diffusion (extracellular to periplasm)
   Glycerol [extracellular space] ⇌ Glycerol [periplasm]
   Genes: WP_028453950.1 or WP_028454276.1

40. GMP transport via diffusion (extracellular to periplasm)
   GMP [extracellular space] ⇌ GMP [periplasm]

41. Guanosine transport via diffusion (extracellular to periplasm)
   Guanosine [extracellular space] ⇌ Guanosine [periplasm]

42. H2O transport via diffusion (extracellular to periplasm)
   H2O [extracellular space] ⇌ H2O [periplasm]
   Genes: WP_028453950.1 or WP_028454276.1 or WP_028455973.1 or WP_081686908.1 (can also be spontaneous)

43. H2s transport via diffusion (extracellular to periplasm)
   Hydrogen sulfide [extracellular space] ⇌ Hydrogen sulfide [periplasm]

44. Hydrogen transport via diffusion (extracellular to periplasm)
   H2 [extracellular space] ⇌ H2 [periplasm]
   Genes: WP_028453950.1 or WP_028454276.1

45. Proton transport via diffusion (extracellular to periplasm)
   H+ [extracellular space] ⇌ H+ [periplasm]
   Genes: WP_028453950.1 or WP_028454276.1

46. Hypoxanthine transport via diffusion (extracellular to periplasm)
   Hypoxanthine [extracellular space] ⇌ Hypoxanthine [periplasm]
   Genes: WP_028453950.1 or WP_028454276.1

47. L-isoleucine transport via diffusion (extracellular to periplasm)
   L-Isoleucine [extracellular space] ⇌ L-Isoleucine [periplasm]
   Genes: WP_028453950.1 or WP_028454276.1

48. IMP transport via diffusion (extracellular to periplasm)
   IMP [extracellular space] ⇌ IMP [periplasm]

49. Potassium transport via diffusion (extracellular to periplasm)
   Potassium [extracellular space] ⇌ Potassium [periplasm]
   Genes: WP_028453950.1 or WP_028454276.1

50. L-alanyl-L-glutamate transport via diffusion (extracellular to periplasm)
   L-alanine-L-glutamate [extracellular space] ⇌ L-alanine-L-glutamate [periplasm]

51. L-leucine transport via diffusion (extracellular to periplasm)
   L-Leucine [extracellular space] ⇌ L-Leucine [periplasm]
   Genes: WP_028453950.1 or WP_028454276.1

52. L-lysine transport via diffusion (extracellular to periplasm)
   L-Lysine [extracellular space] ⇌ L-Lysine [periplasm]
   Genes: WP_028453950.1 or WP_028454276.1

53. Melibiose transport via diffusion (extracellular to periplasm)
   Melibiose [extracellular space] ⇌ Melibiose [periplasm]

54. Methanol transport via diffusion (extracellular to periplasm)
   Methanol [extracellular space] ⇌ Methanol [periplasm]
   Genes: WP_028453950.1 or WP_028454276.1

55. Magnesium (Mg+2) transport via diffusion (extracellular to periplasm)
   Magnesium [extracellular space] ⇌ Magnesium [periplasm]
   Genes: WP_028453950.1 or WP_028454276.1

56. Manganese (Mn+2) transport via diffusion (extracellular to periplasm)
   Mn2+ [extracellular space] ⇌ Mn2+ [periplasm]
   Genes: WP_028453950.1 or WP_028454276.1

57. Molybdate transport via diffusion (extracellular to periplasm)
   Molybdate [extracellular space] ⇌ Molybdate [periplasm]
   Genes: WP_028453950.1 or WP_028454276.1

58. Nitrious oxide transport via diffusion (extracellular to periplasm)
   Nitrous oxide [extracellular space] ⇌ Nitrous oxide [periplasm]

59. Sodium transport via diffusion (extracellular to periplasm)
   Sodium [extracellular space] ⇌ Sodium [periplasm]
   Genes: WP_028453950.1 or WP_028454276.1

60. Ammonia transport via diffusion (extracellular to periplasm)
   Ammonium [extracellular space] ⇌ Ammonium [periplasm]
   Genes: WP_028453950.1 or WP_028454276.1 (can also be spontaneous)

61. Nickel transport via diffusion (extracellular to periplasm)
   Nickel [extracellular space] ⇌ Nickel [periplasm]
   Genes: WP_028453950.1 or WP_028454276.1

62. Nitrite transport via diffusion (extracellular to periplasm)
   Nitrite [extracellular space] ⇌ Nitrite [periplasm]
   Genes: WP_028453950.1 or WP_028454276.1

63. Nitrate transport via diffusion (extracellular to periplasm)
   Nitrate [extracellular space] ⇌ Nitrate [periplasm]
   Genes: WP_028453950.1 or WP_028454276.1

64. Nitric oxide transport via diffusion (extracellular to periplasm)
   Nitric oxide [extracellular space] ⇌ Nitric oxide [periplasm]

65. Phosphate transport via diffusion (extracellular to periplasm)
   Phosphate [extracellular space] ⇌ Phosphate [periplasm]
   Genes: WP_028453950.1 or WP_028454276.1

66. Propionate transport via diffusion
   Propionate (n-C3:0) [extracellular space] ⇌ Propionate (n-C3:0) [periplasm]
   Genes: WP_028453950.1 or WP_028454276.1

67. L-Prolinylglycine transport via diffusion (extracellular to periplasm)
   L-Prolinylglycine [extracellular space] ⇌ L-Prolinylglycine [periplasm]

68. Putrescine transport via diffusion (extracellular to periplasm)
   Putrescine [extracellular space] ⇌ Putrescine [periplasm]

69. Pyruvate transport via diffusion (extracellular to periplasm)
   Pyruvate [extracellular space] ⇌ Pyruvate [periplasm]
   Genes: WP_028453950.1 or WP_028454276.1

70. Raffinose transport transport via diffusion extracellular to periplasm
   Raffinose [extracellular space] ⇌ Raffinose [periplasm]
   Genes: WP_028454344.1

71. Ribose transport via diffusion (extracellular to periplasm)
   D-Ribose [extracellular space] ⇌ D-Ribose [periplasm]

72. Sulfite transport via diffusion (extracellular to periplasm)
   Sulfite [extracellular space] ⇌ Sulfite [periplasm]
   Genes: WP_028453950.1 or WP_028454276.1

73. Sulfate transport via diffusion (extracellular to periplasm)
   Sulfate [extracellular space] ⇌ Sulfate [periplasm]
   Genes: WP_028453950.1 or WP_028454276.1

74. Spermidine transport via diffusion (extracellular to periplasm)
   Spermidine [extracellular space] ⇌ Spermidine [periplasm]

75. Thymidine transport via diffusion (extracellular to periplasm)
   Thymidine [extracellular space] ⇌ Thymidine [periplasm]

76. Thiosulfate transport via diffusion (extracellular to periplasm)
   Thiosulfate [extracellular space] ⇌ Thiosulfate [periplasm]
   Genes: WP_028453950.1 or WP_028454276.1

77. UMP transport via diffusion (extracellular to periplasm)
   UMP [extracellular space] ⇌ UMP [periplasm]

78. L-valine transport via diffusion (extracellular to periplasm)
   L-Valine [extracellular space] ⇌ L-Valine [periplasm]
   Genes: WP_028453950.1 or WP_028454276.1

79. XMP transport via diffusion (extracellular to periplasm)
   Xanthosine 5'-phosphate [extracellular space] ⇌ Xanthosine 5'-phosphate [periplasm]

80. Xanthosine transport via diffusion (extracellular to periplasm)
   Xanthosine [extracellular space] ⇌ Xanthosine [periplasm]

81. Zinc (Zn+2) transport via diffusion (extracellular to periplasm)
   Zinc [extracellular space] ⇌ Zinc [periplasm]
   Genes: WP_028453950.1 or WP_028454276.1

Genes: WP_028454344.1, WP_028453950.1, WP_028454276.1, WP_028455973.1, WP_081686908.1

Subsystem: Transport, Outer Membrane Porin